441162.11 (emmamglass/ProbioticsAndWomensHealth): Taurine and hypotaurine metabolism
Organism: Burkholderia oklahomensis C6786
4 reactions and 14 genes.
The model file names no subsystems; reactions are grouped by the subsystem or pathway that their identifiers have in BiGG, VMH, KEGG or MetaCyc, so a group may be only a fragment of its pathway.
The model names genes by KEGG entries, such as boc:BG90_4419. These are probably homologs, not this organism's own genes.

1. Acetate Kinase (Ec:2.7.2.1) (rxn34299_c), EC 2.7.2.15
   ATP + Acetate <=> Acetylphosphate + ADP  (cytosol)
   Genes: boc:BG90_4419 or achr:C2U31_11105

2. Acetyl-Coa:Phosphate Acetyltransferase (rxn34298_c), EC 2.3.1.8
   Phosphate + Acetyl-CoA <=> CoA + Acetylphosphate  (cytosol)
   Genes: bok:DM82_6247 or boc:BG90_4842

3. Taurine, 2-oxoglutarate:O2 oxidoreductase (sulfite-forming) (rxn03630_c), EC 1.14.11.17
   Taurine + O2 + 2-Oxoglutarate => Aminoacetaldehyde + CO2 + Succinate + Sulfite  (cytosol)
   Genes: amyc:CU254_00375 or mabl:MMASJCM_3617 or bok:DM82_4703 or boc:BG90_2904 or boc:BG90_4934

4. (5-L-Glutamyl)-Peptide:Taurine 5-Glutamyltransferase (rxn06025_c), EC 2.3.2.2
   (5-L-Glutamyl)-peptide + Taurine <=> 5-Glutamyl-taurine + Peptide  (cytosol)
   Genes: hpaz:K756_11830 or amd:AMED_0106 or boc:BG90_900 or boc:BG90_1171 or boc:BG90_5156